N-glycan degradation in Colletotrichum tofieldiae

Class: Glycan metabolism. Proteins placed by automatic annotation (unreviewed entries).

Other members. Genes: CT0861_02899 (A0A161VR78)
